Nucleotide Salvage Pathway in Methyloceanibacter caenitepidi Gela4
Subsystem of EMBL GEMs Methyloceanibacter caenitepidi Gela4, a genome-scale metabolic model of Methyloceanibacter caenitepidi Gela4. It holds 79 reactions and 38 genes.
The model file names no subsystems; reactions are grouped by the subsystem or pathway that their identifiers have in BiGG, VMH, KEGG or MetaCyc, so a group may be only a fragment of its pathway.

1. Adenylate kinase, EC 2.7.4.3
   AMP + ATP ⇌ 2 ADP  (cytosol)
   Genes: WP_045367523.1

2. Adentylate kinase (GTP), EC 2.7.4.4
   AMP + GTP ⇌ ADP + GDP  (cytosol)
   Genes: WP_045367523.1

3. Adenylate cyclase, EC 4.6.1.1
   ATP → CAMP + Diphosphate  (cytosol)
   Genes: WP_045363314.1 or WP_045367645.1 or (WP_045366235.1 and WP_045367645.1)

4. 3',5'-cyclic-nucleotide phosphodiesterase, EC 3.1.4.53
   CAMP + H2O → AMP + H+  (cytosol)
   Genes: WP_082025523.1

5. Adenine phosphoribosyltransferase, EC 2.4.2.8
   Adenine + 5-Phospho-alpha-D-ribose 1-diphosphate → AMP + Diphosphate  (cytosol)
   Genes: WP_045363224.1 or WP_045368195.1

6. ATP amine hydrolysis (spontaneous), EC 3.5.4.18
   ATP + H+ + H2O → ITP + Ammonium  (cytosol)
   Genes: none (spontaneous)

7. Adentylate kinase (ITP)
   AMP + ITP ⇌ ADP + IDP  (cytosol)
   Genes: WP_045367523.1

8. Nucleoside triphosphate pyrophosphorylase (itp), EC 3.6.1.8
   H2O + ITP → H+ + IMP + Diphosphate  (cytosol)
   Genes: WP_045364093.1

9. 5'-nucleotidase (IMP), EC 3.1.3.5
   H2O + IMP → Inosine + Phosphate  (cytosol)
   Genes: WP_045366754.1

10. Insosine kinase, EC 2.7.1.73
   ATP + Inosine → ADP + H+ + IMP  (cytosol)
   Genes: WP_045363742.1

11. Cytosine deaminase, EC 3.5.4.1
   Cytosine + H+ + H2O → Ammonium + Uracil  (cytosol)
   Genes: WP_045369451.1

12. Deoxyuridine phosphorylase, EC 2.4.2.4
   Deoxyuridine + Phosphate ⇌ 2-Deoxy-D-ribose 1-phosphate + Uracil  (cytosol)

13. Purine-nucleoside phosphorylase (Deoxyinosine), EC 2.4.2.4
   Deoxyinosine + Phosphate ⇌ 2-Deoxy-D-ribose 1-phosphate + Hypoxanthine  (cytosol)

14. Hypoxanthine dehydrogenase, EC 1.17.1.4
   H2O + Hypoxanthine + Nicotinamide adenine dinucleotide → H+ + Nicotinamide adenine dinucleotide - reduced + Xanthine  (cytosol)
   Genes: WP_045365458.1

15. Xanthine dehydrogenase, EC 1.17.1.4
   H2O + Nicotinamide adenine dinucleotide + Xanthine → H+ + Nicotinamide adenine dinucleotide - reduced + Urate  (cytosol)
   Genes: WP_045365458.1

16. Xanthine phosphoribosyltransferase, EC 2.4.2.8
   5-Phospho-alpha-D-ribose 1-diphosphate + Xanthine → Diphosphate + Xanthosine 5'-phosphate  (cytosol)
   Genes: WP_045363224.1

17. 5'-nucleotidase (XMP), EC 3.1.3.5
   H2O + Xanthosine 5'-phosphate → Phosphate + Xanthosine  (cytosol)
   Genes: WP_045366754.1

18. Xanthosine hydrolase, EC 3.2.2.1
   H2O + Xanthosine → D-Ribose + Xanthine  (cytosol)

19. Hypoxanthine phosphoribosyltransferase (Hypoxanthine), EC 2.4.2.8
   Hypoxanthine + 5-Phospho-alpha-D-ribose 1-diphosphate → IMP + Diphosphate  (cytosol)
   Genes: WP_045363224.1

20. ATP:cytidine 5'-phosphotransferase, EC 2.7.1.48
   ATP + Cytidine → ADP + CMP + H+  (cytosol)

21. Cytidylate kinase (CMP), EC 2.7.4.25
   ATP + CMP ⇌ ADP + CDP  (cytosol)
   Genes: WP_045364253.1 or WP_045367150.1

22. Nucleoside-diphosphate kinase (ATP:CDP), EC 2.7.4.6
   ATP + CDP ⇌ ADP + CTP  (cytosol)
   Genes: WP_045367523.1 or WP_045367768.1

23. Nucleoside triphosphate pyrophosphorylase (ctp), EC 3.6.1.8
   CTP + H2O → CMP + H+ + Diphosphate  (cytosol)
   Genes: WP_045367268.1 or WP_045368970.1 or WP_052464406.1

24. Ribonucleoside triphosphate reductase  CTP, EC 1.17.4.2
   CTP + Reduced thioredoxin → DCTP + H2O + Oxidized thioredoxin  (cytosol)
   Genes: WP_045369034.1

25. Nucleoside-diphosphate kinase (ATP:dCDP), EC 2.7.4.6
   ATP + DCDP ⇌ ADP + DCTP  (cytosol)
   Genes: WP_045367523.1 or WP_045367768.1

26. Nucleoside triphosphate pyrophosphorylase (dctp), EC 3.6.1.65
   DCTP + H2O → DCMP + H+ + Diphosphate  (cytosol)
   Genes: WP_045367268.1 or WP_045368970.1 or WP_052464406.1

27. Cytidylate kinase (dCMP), EC 2.7.4.25
   ATP + DCMP ⇌ ADP + DCDP  (cytosol)
   Genes: WP_045364253.1 or WP_045367150.1

28. 5'-nucleotidase (dCMP), EC 3.1.3.89
   DCMP + H2O → Deoxycytidine + Phosphate  (cytosol)
   Genes: WP_045366754.1

29. Ribonucleoside-diphosphate reductase (CDP), EC 1.17.4.1
   CDP + Reduced thioredoxin → DCDP + H2O + Oxidized thioredoxin  (cytosol)
   Genes: WP_045364278.1 or WP_045366600.1

30. Diguanylate cyclase
   2 GTP → 2 Diphosphate + Cyclic diguanosine monophosphate  (cytosol)
   Genes: WP_045365743.1 or WP_045367401.1 or WP_045368592.1 or WP_052464036.1 or WP_052464156.1 or WP_052464294.1

31. GTP amine hydrolysis (spontaneous)
   GTP + H+ + H2O → Ammonium + XTP  (cytosol)
   Genes: none (spontaneous)

32. Nucleoside triphosphate pyrophosphorylase (xtp), EC 3.6.1.66
   H2O + XTP → H+ + Diphosphate + Xanthosine 5'-phosphate  (cytosol)
   Genes: WP_045364093.1

33. Guanylate cyclase, EC 4.6.1.2
   GTP → 3',5'-Cyclic GMP + Diphosphate  (cytosol)
   Genes: WP_045367645.1

34. 3',5'-cyclic-nucleotide phosphodiesterase, EC 3.1.4.35
   3',5'-Cyclic GMP + H2O → GMP + H+  (cytosol)
   Genes: WP_082025523.1

35. Guanylate kinase (GMP:ATP), EC 2.7.4.8
   ATP + GMP ⇌ ADP + GDP  (cytosol)
   Genes: WP_045367280.1

36. 5'-nucleotidase (GMP), EC 3.1.3.5
   GMP + H2O → Guanosine + Phosphate  (cytosol)
   Genes: WP_045366754.1

37. Guanosine kinase, EC 2.7.1.73
   ATP + Guanosine → ADP + GMP + H+  (cytosol)
   Genes: WP_045363742.1

38. Guanine phosphoribosyltransferase, EC 2.4.2.8
   Guanine + 5-Phospho-alpha-D-ribose 1-diphosphate → GMP + Diphosphate  (cytosol)
   Genes: WP_045363224.1

39. Linear diguanylate phosphodiesterase
   H2O + 5-Phosphoguanylyl(3->5)guanosine → 2 GMP + H+  (cytosol)

40. Nucleoside-diphosphate kinase (ATP:GDP), EC 2.7.4.6
   ATP + GDP ⇌ ADP + GTP  (cytosol)
   Genes: WP_045367523.1 or WP_045367768.1

41. Nucleoside-diphosphate kinase (ATP:UDP), EC 2.7.4.6
   ATP + UDP ⇌ ADP + UTP  (cytosol)
   Genes: WP_045367523.1 or WP_045367768.1

42. Nucleoside triphosphate pyrophosphorylase (utp), EC 3.6.1.8
   H2O + UTP → H+ + Diphosphate + UMP  (cytosol)
   Genes: WP_045367268.1

43. 5'-nucleotidase (UMP), EC 3.1.3.5
   H2O + UMP → Phosphate + Uridine  (cytosol)
   Genes: WP_045364710.1 or WP_045366754.1 or WP_045367458.1

44. UMP kinase, EC 2.7.4.4
   ATP + UMP ⇌ ADP + UDP  (cytosol)
   Genes: WP_045364253.1 or WP_045367150.1

45. Ribonucleoside triphosphate reductase  UTP, EC 1.17.4.2
   Reduced thioredoxin + UTP → DUTP + H2O + Oxidized thioredoxin  (cytosol)
   Genes: WP_045369034.1

46. DUTP diphosphatase, EC 3.6.1.23
   DUTP + H2O → DUMP + H+ + Diphosphate  (cytosol)
   Genes: WP_045364545.1 or WP_052464406.1

47. 5'-nucleotidase (dUMP), EC 3.1.3.89
   DUMP + H2O → Deoxyuridine + Phosphate  (cytosol)
   Genes: WP_045366754.1 or WP_045367458.1

48. Deoxyuridine kinase (ATP:Deoxyuridine), EC 2.7.1.21
   ATP + Deoxyuridine → ADP + DUMP + H+  (cytosol)

49. Thymidylate synthase, EC 2.1.1.45
   DUMP + 5,10-Methylenetetrahydrofolate → 7,8-Dihydrofolate + DTMP  (cytosol)
   Genes: WP_045366385.1 or WP_045368129.1

50. DTMP kinase, EC 2.7.4.9
   ATP + DTMP ⇌ ADP + DTDP  (cytosol)
   Genes: WP_045367333.1

51. Nucleoside-diphosphate kinase (ATP:dTDP), EC 2.7.4.6
   ATP + DTDP ⇌ ADP + DTTP  (cytosol)
   Genes: WP_045367523.1 or WP_045367768.1

52. Nucleoside triphosphate pyrophosphorylase (dttp), EC 3.6.1.19
   DTTP + H2O → DTMP + H+ + Diphosphate  (cytosol)
   Genes: WP_045367268.1 or WP_052464406.1

53. 5'-nucleotidase (dTMP), EC 3.1.3.89
   DTMP + H2O → Phosphate + Thymidine  (cytosol)
   Genes: WP_045366754.1 or WP_045367458.1

54. Thymidine kinase (ATP:thymidine), EC 2.7.1.21
   ATP + Thymidine → ADP + DTMP + H+  (cytosol)

55. Uridylate kinase (dUMP), EC 2.7.4.9
   ATP + DUMP ⇌ ADP + DUDP  (cytosol)
   Genes: WP_045367150.1

56. Nucleoside-diphosphate kinase (ATP:dUDP), EC 2.7.4.6
   ATP + DUDP ⇌ ADP + DUTP  (cytosol)
   Genes: WP_045367523.1 or WP_045367768.1

57. Nicotinate-nucleotide adenylyltransferase, EC 2.7.7.18
   ATP + H+ + Nicotinate D-ribonucleotide ⇌ Deamino-NAD+ + Diphosphate  (cytosol)
   Genes: WP_082025370.1

58. 5'-nucleotidase (AMP), EC 3.1.3.5
   AMP + H2O → Adenosine + Phosphate  (cytosol)
   Genes: WP_045366754.1

59. Adenosine kinase, EC 2.7.1.74
   Adenosine + ATP → ADP + AMP + H+  (cytosol)
   Genes: WP_045363742.1 or WP_045367523.1

60. Nucleoside triphosphate pyrophosphorylase (gtp), EC 3.6.1.8
   GTP + H2O → GMP + H+ + Diphosphate  (cytosol)
   Genes: WP_045367268.1 or WP_045368970.1 or WP_052464823.1

61. Nucleoside triphosphate pyrophosphorylase (atp), EC 3.6.1.8
   ATP + H2O → AMP + H+ + Diphosphate  (cytosol)
   Genes: WP_045367268.1

62. Ribonucleoside-diphosphate reductase (ADP), EC 1.17.4.1
   ADP + Reduced thioredoxin → DADP + H2O + Oxidized thioredoxin  (cytosol)
   Genes: WP_045364278.1 or WP_045366600.1

63. Deoxyadenylate kinase, EC 2.7.4.3
   ATP + DAMP ⇌ ADP + DADP  (cytosol)
   Genes: WP_045367523.1 or WP_082025670.1

64. Nucleoside-diphosphate kinase (ATP:dADP), EC 2.7.4.6
   ATP + DADP ⇌ ADP + DATP  (cytosol)
   Genes: WP_045367523.1 or WP_045367768.1

65. DATP amine hydrolysis (spontaneous)
   DATP + H+ + H2O → DITP + Ammonium  (cytosol)
   Genes: none (spontaneous)

66. Nucleoside triphosphate pyrophosphorylase (ditp), EC 3.6.1.66
   DITP + H2O → DIMP + H+ + Diphosphate  (cytosol)
   Genes: WP_045364093.1

67. 5'-nucleotidase (dIMP)
   DIMP + H2O → Deoxyinosine + Phosphate  (cytosol)
   Genes: WP_045366754.1

68. Nucleoside triphosphate pyrophosphorylase (datp), EC 3.6.1.19
   DATP + H2O → DAMP + H+ + Diphosphate  (cytosol)
   Genes: WP_045367268.1

69. 5'-nucleotidase (dAMP), EC 3.1.3.89
   DAMP + H2O → Deoxyadenosine + Phosphate  (cytosol)
   Genes: WP_045366754.1

70. Ribonucleoside-diphosphate reductase (GDP), EC 1.17.4.1
   GDP + Reduced thioredoxin → DGDP + H2O + Oxidized thioredoxin  (cytosol)
   Genes: WP_045364278.1 or WP_045366600.1

71. Deoxyguanylate kinase (dGMP:ATP), EC 2.7.4.8
   ATP + DGMP ⇌ ADP + DGDP  (cytosol)
   Genes: WP_045367280.1

72. Nucleoside-diphosphate kinase (ATP:dGDP), EC 2.7.4.6
   ATP + DGDP ⇌ ADP + DGTP  (cytosol)
   Genes: WP_045367523.1 or WP_045367768.1

73. Nucleoside triphosphate pyrophosphorylase (dgtp), EC 3.6.1.19
   DGTP + H2O → DGMP + H+ + Diphosphate  (cytosol)
   Genes: WP_045367268.1 or WP_045368970.1 or WP_052464823.1

74. 5'-nucleotidase (dGMP), EC 3.1.3.89
   DGMP + H2O → Deoxyguanosine + Phosphate  (cytosol)
   Genes: WP_045366754.1

75. Nucleoside triphosphate tripolyhydrolase, EC 3.1.5.1
   DGTP + H2O → Deoxyguanosine + Inorganic triphosphate  (cytosol)
   Genes: WP_045366745.1

76. Ribonucleoside-diphosphate reductase (UDP), EC 1.17.4.1
   Reduced thioredoxin + UDP → DUDP + H2O + Oxidized thioredoxin  (cytosol)
   Genes: WP_045364278.1 or WP_045366600.1

77. Ribonucleoside triphosphate reductase  ATP, EC 1.17.4.2
   ATP + Reduced thioredoxin → DATP + H2O + Oxidized thioredoxin  (cytosol)
   Genes: WP_045369034.1

78. Ribonucleoside-triphosphate reductase (ATP) (flavodoxin)
   ATP + Flavodoxin (reduced) - obsolete → DATP + H2O + Flavodoxin (oxidized) - obsolete  (cytosol)

79. Ribonucleoside triphosphate reductase  GTP, EC 1.17.4.2
   GTP + Reduced thioredoxin → DGTP + H2O + Oxidized thioredoxin  (cytosol)
   Genes: WP_045369034.1

Genes: WP_045367523.1, WP_045363314.1, WP_045367645.1, WP_045366235.1, WP_045363742.1, WP_045363224.1, WP_045368195.1, WP_045369451.1, WP_045364253.1, WP_045367150.1, WP_082025670.1, WP_045367280.1, WP_045365743.1, WP_045367401.1, WP_045368592.1, WP_052464036.1, WP_052464156.1, WP_052464294.1, WP_045367333.1, WP_045364545.1, WP_052464406.1, WP_045365458.1, WP_045367768.1, WP_082025370.1, WP_045366754.1, WP_045367458.1, WP_045364710.1, WP_045367268.1, WP_045368970.1, WP_052464823.1, WP_045364093.1, WP_045366745.1, WP_082025523.1, WP_045364278.1, WP_045366600.1, WP_045369034.1, WP_045366385.1, WP_045368129.1